Organism: Candidatus Gullanella endobia, genome GCF_900048035.1 (Gammaproteobacteria); 3 of 11 orthologous groups of one pathway present.

- ThiC, 4-amino-2-methyl-5-hydroxymethylpyrimidine (HMP) synthase ThiC (COG0422; EC 4.1.99.17): FVIR_RS00235 (WP_067497415.1, 643 aa)
- ThiD, Hydroxymethylpyrimidine/phosphomethylpyrimidine kinase (COG0351; EC 2.7.1.49;EC 2.7.4.7): FVIR_RS01770 (WP_067498202.1, 267 aa)
- ThiE, Thiamine monophosphate synthase (COG0352; EC 2.5.1.3): FVIR_RS00230 (WP_067498613.1, 217 aa)
Not found in this genome: ThiS (COG2104), ThiI (COG0301), ThiG (COG2022), ThiH (COG1060), ThiL (COG0611), ThiM (COG2145), ThiN (COG1564), ThiR (COG1992)

Pathway or system: Thiamine biosynthesis.
